Clusters of the STRING functional association network
Organism: Zea mays

Mixed, incl. Positive regulation of anthocyanin metabolic process, and BTB/Kelch-associated: Gst41, A0A1D6NRW1, B4FRA5_MAIZE, B6TKM9_MAIZE, C0HG55_MAIZE, WRKY1-2
Tetraspanin, conserved site, and Histone-binding protein RBBP4, N-terminal: Nfc104a, EREB68, EREB148, K7VJL9_MAIZE, Q5UCF4_MAIZE
Mixed, incl. Rubber elongation factor, and Prenylation: LOC103647730, A0A1D6GKM2, A0A1D6KAW8, A0A1D6LJT6, A0A1D6QKA0, Pco152469, YPTM1
Mixed, incl. Mak16 protein, and rRNA 2-O-methylation: LOC100381782, A0A1D6E7G9, B4F8D6_MAIZE, B4FYG7_MAIZE, Cl9362_1
MAPK cascade, and Transcription factor FAMA/SPEECHLESS/MUTE: LOC103645828, LOC100279279, LOC103647392, LOC103647817, A0A1D6F556, LOC103625860, LOC103625942, LOC103628000, A0A1D6GVT0, A0A1D6HAF1, LOC100194169, LOC103627582, A0A1D6HMS7, A0A1D6I3P5, A0A1D6KIH6, A0A1D6L184, LOC103643903, LOC103644055, A0A1D6LNA6, A0A1D6M9Y6, A0A1D6MBN0, LOC103631638, Cl4121_1, A0A1D6N572, A0A1D6N573, A0A1D6NE74, LOC103651289, A0A1D6NEL7, A0A1D6NHP1, A0A1D6NLS6, A0A1D6NLS7, A0A1D6P0V8, A0A1D6PEA2, A0A1D6Q149, A0A1D6Q6N0, LOC109946070, LOC100276598, A0A1D6QLW1, A0A1D6QM93, MPK17-2, B4FDZ7_MAIZE, Gpm355, BHLH24, Gpm443, MPK7, B4FVR0_MAIZE, B6U243_MAIZE, BHLH139, K7UVQ8_MAIZE, K7V635_MAIZE, K7V8F7_MAIZE, Mpk2, K7VK23_MAIZE, K7WFP7_MAIZE, Mek1
MAPK cascade, and Receptor-like kinase WAK-like: LOC103645828, LOC100279279, LOC103647392, LOC103647817, A0A1D6F556, LOC103625860, LOC103625942, LOC103628000, A0A1D6GVT0, A0A1D6HAF1, LOC103627582, A0A1D6HMS7, A0A1D6I3P5, A0A1D6KIH6, LOC103643903, LOC103644055, A0A1D6LNA6, A0A1D6M9Y6, A0A1D6MBN0, LOC103631638, Cl4121_1, A0A1D6N572, A0A1D6N573, LOC103651289, A0A1D6NEL7, A0A1D6NHP1, A0A1D6NLS7, A0A1D6Q149, A0A1D6Q6N0, LOC100276598, A0A1D6QLW1, A0A1D6QM93, MPK17-2, B4FDZ7_MAIZE, B4FVR0_MAIZE, B6U243_MAIZE, K7UVQ8_MAIZE, K7V8F7_MAIZE, K7VK23_MAIZE
MAPK cascade, and Growth factor receptor cysteine-rich domain superfamily: LOC103645828, LOC103647392, LOC103647817, A0A1D6F556, LOC103625860, LOC103625942, LOC103628000, A0A1D6GVT0, A0A1D6HAF1, LOC103627582, A0A1D6HMS7, A0A1D6I3P5, A0A1D6KIH6, LOC103643903, LOC103644055, A0A1D6LNA6, A0A1D6M9Y6, A0A1D6MBN0, LOC103631638, Cl4121_1, A0A1D6N572, A0A1D6N573, LOC103651289, A0A1D6NEL7, A0A1D6NHP1, A0A1D6NLS7, A0A1D6QLW1, A0A1D6QM93, MPK17-2, B4FDZ7_MAIZE, B6U243_MAIZE, K7UVQ8_MAIZE, K7V8F7_MAIZE, K7VK23_MAIZE
MAPK cascade, and Growth factor receptor cysteine-rich domain superfamily: LOC103645828, LOC103647392, LOC103647817, A0A1D6F556, LOC103625860, LOC103625942, A0A1D6GVT0, A0A1D6HAF1, LOC103627582, A0A1D6HMS7, A0A1D6I3P5, A0A1D6KIH6, LOC103643903, A0A1D6LNA6, A0A1D6M9Y6, LOC103631638, Cl4121_1, A0A1D6N572, A0A1D6N573, LOC103651289, A0A1D6NEL7, A0A1D6NHP1, A0A1D6NLS7, A0A1D6QLW1, MPK17-2, B6U243_MAIZE, K7UVQ8_MAIZE, K7V8F7_MAIZE, K7VK23_MAIZE
Mixed, incl. Mitogen-activated protein (MAP) kinase, conserved site, and Signal transduction by L1: A0A1D6F556, A0A1D6KIH6, A0A1D6LNA6, A0A1D6M9Y6, Cl4121_1, A0A1D6N572, A0A1D6N573, LOC103651289, A0A1D6NEL7, A0A1D6NHP1, A0A1D6NLS7, A0A1D6QLW1, B6U243_MAIZE, K7UVQ8_MAIZE, K7VK23_MAIZE
Mixed, incl. Adaptor protein Cbl, N-terminal domain superfamily, and Mitogen-activated protein (MAP) kinase, conserved site: A0A1D6KIH6, A0A1D6N573, A0A1D6NEL7, B6U243_MAIZE, K7UVQ8_MAIZE, K7VK23_MAIZE
Mixed, incl. Growth factor receptor cysteine-rich domain superfamily, and Mitogen-activated protein (MAP) kinase, conserved site: A0A1D6F556, Cl4121_1, LOC103651289, A0A1D6NLS7, A0A1D6QLW1
Mitogen-activated protein (MAP) kinase, conserved site, and Signal transduction by L1: LOC103647392, LOC103647817, LOC103625860, LOC103625942, A0A1D6GVT0, A0A1D6HAF1, LOC103627582, A0A1D6HMS7, A0A1D6I3P5, LOC103643903, LOC103631638, MPK17-2
Mitogen-activated protein (MAP) kinase, conserved site, and Signal transduction by L1: LOC103625942, A0A1D6GVT0, A0A1D6HAF1, LOC103627582, A0A1D6I3P5, MPK17-2
Mixed, incl. Signal transduction by L1, and Transcription factor FAMA/SPEECHLESS/MUTE: LOC100194169, A0A1D6L184, A0A1D6NE74, A0A1D6NLS6, A0A1D6P0V8, A0A1D6PEA2, LOC109946070, Gpm355, BHLH24, Gpm443, MPK7, BHLH139, K7V635_MAIZE, Mpk2, K7WFP7_MAIZE, Mek1
Signal transduction by L1, and Mitogen-activated protein (MAP) kinase, conserved site: LOC100194169, A0A1D6NE74, A0A1D6NLS6, LOC109946070, Gpm355, Gpm443, MPK7, K7V635_MAIZE, Mpk2, K7WFP7_MAIZE
Signal transduction by L1, and Mitogen-activated protein (MAP) kinase, conserved site: A0A1D6NE74, A0A1D6NLS6, Gpm355, MPK7, K7WFP7_MAIZE
Mitogen-activated protein (MAP) kinase, conserved site, and Signal transduction by L1: LOC100194169, LOC109946070, Gpm443, K7V635_MAIZE, Mpk2
Mixed, incl. Receptor-like kinase WAK-like, and Legume lectin domain: LOC103645992, A0A1D6E5U6, A0A1D6EDA5, A0A1D6F284, Umc1483, A0A1D6FD13, A0A1D6FQ93, A0A1D6FQ95, LOC103635727, LOC103627983, PPCK3, A0A1D6I2M9, A0A1D6JM48, A0A1D6JU48, LOC103640528, A0A1D6KIF0, A0A1D6KIG4, A0A1D6KIH0, A0A1D6KII2, A0A1D6KIJ1, A0A1D6KJ01, LOC103643998, LOC103645712, LOC103644260, A0A1D6LDR3, A0A1D6LGK2, A0A1D6LKQ4, A0A1D6LLE5, A0A1D6LXJ2, A0A1D6MBM9, LOC103630776, LOC103631646, LOC103651308, A0A1D6P289, A0A1D6P5U6, A0A1D6PN23, A0A1D6PWB2, A0A1D6Q8H0, A0A1D6QMI6, PPCK4, K7TWK5_MAIZE, PPCK2, K7V640_MAIZE, K7VF03_MAIZE, K7VFB2_MAIZE, K7VPE7_MAIZE, K7VPG6_MAIZE, K7W5N4_MAIZE
Mixed, incl. Receptor-like kinase WAK-like, and RNA polymerase II CTD heptapeptide repeat kinase activity: LOC103645992, A0A1D6EDA5, A0A1D6F284, Umc1483, A0A1D6FD13, A0A1D6FQ93, A0A1D6FQ95, LOC103635727, LOC103627983, PPCK3, A0A1D6I2M9, A0A1D6JM48, A0A1D6JU48, LOC103640528, A0A1D6KIF0, A0A1D6KIG4, A0A1D6KIH0, A0A1D6KII2, A0A1D6KIJ1, A0A1D6KJ01, LOC103643998, LOC103645712, LOC103644260, A0A1D6LDR3, A0A1D6LKQ4, A0A1D6LLE5, A0A1D6MBM9, LOC103631646, A0A1D6P5U6, A0A1D6PN23, A0A1D6Q8H0, A0A1D6QMI6, K7TWK5_MAIZE, PPCK2, K7V640_MAIZE, K7VF03_MAIZE, K7VFB2_MAIZE, K7VPE7_MAIZE, K7W5N4_MAIZE
Mixed, incl. Receptor-like kinase WAK-like, and RNA polymerase II CTD heptapeptide repeat kinase activity: LOC103645992, A0A1D6FD13, A0A1D6FQ93, A0A1D6FQ95, LOC103627983, PPCK3, A0A1D6I2M9, LOC103640528, A0A1D6KIF0, A0A1D6KIG4, A0A1D6KIH0, A0A1D6KII2, A0A1D6KIJ1, A0A1D6KJ01, LOC103643998, LOC103645712, LOC103644260, A0A1D6LDR3, A0A1D6LKQ4, A0A1D6LLE5, A0A1D6MBM9, LOC103631646, A0A1D6PN23, A0A1D6QMI6, K7TWK5_MAIZE, PPCK2, K7V640_MAIZE, K7VF03_MAIZE, K7VFB2_MAIZE, K7VPE7_MAIZE, K7W5N4_MAIZE
Mixed, incl. Receptor-like kinase WAK-like, and Response to cycloheximide: A0A1D6FD13, A0A1D6FQ93, A0A1D6FQ95, LOC103627983, PPCK3, A0A1D6I2M9, LOC103640528, A0A1D6KIG4, A0A1D6KIH0, A0A1D6KII2, A0A1D6KIJ1, A0A1D6KJ01, LOC103643998, A0A1D6LDR3, A0A1D6LKQ4, A0A1D6MBM9, PPCK2, K7V640_MAIZE, K7VFB2_MAIZE
Mixed, incl. Receptor-like kinase WAK-like, and Response to cycloheximide: A0A1D6FQ93, A0A1D6FQ95, LOC103627983, PPCK3, A0A1D6KIG4, A0A1D6KII2, A0A1D6KIJ1, A0A1D6KJ01, LOC103643998, A0A1D6LKQ4, A0A1D6MBM9, K7V640_MAIZE, K7VFB2_MAIZE
Mixed, incl. Jacalin-like lectin domain, plant, and EGF-like calcium-binding domain: A0A1D6FQ95, LOC103627983, A0A1D6KII2, A0A1D6LKQ4, A0A1D6MBM9, K7V640_MAIZE, K7VFB2_MAIZE
Receptor-like kinase WAK-like, and Response to cycloheximide: A0A1D6FQ93, PPCK3, A0A1D6KIG4, A0A1D6KIJ1, A0A1D6KJ01, LOC103643998
Mixed, incl. Serine/threonine-protein kinase-like protein CCR3/CCR4, and Response to cycloheximide: A0A1D6FD13, LOC103640528, A0A1D6KIH0, A0A1D6LDR3, PPCK2
Mixed, incl. Calcium-binding EGF domain, and EGF domain, unclasssified subfamily: LOC103645992, LOC103645712, A0A1D6LLE5, LOC103631646, A0A1D6PN23, K7VF03_MAIZE
Mixed, incl. Growth factor receptor cysteine-rich domain superfamily, and Receptor-like protein kinase ANXUR1-like: A0A1D6EDA5, A0A1D6F284, Umc1483, LOC103635727, A0A1D6JM48, A0A1D6JU48, A0A1D6P5U6, A0A1D6Q8H0
Receptor-like kinase WAK-like, and Rust resistance kinase Lr10: A0A1D6E5U6, A0A1D6LXJ2, LOC103630776, A0A1D6PWB2, K7VPG6_MAIZE
Mixed, incl. Regulation of response to oxidative stress, and Receptor-like kinase WAK-like: LOC103641890, A0A1D6JX15, A0A1D6LLE7, A0A1D6N583, A0A1D6Q1S5, K7UVQ4_MAIZE
Regulation of response to oxidative stress, and Receptor-like kinase WAK-like: LOC103648074, LOC103645573, A0A1D6LZI7, B6UGS9_MAIZE, K7UAB7_MAIZE
Mostly uncharacterized, incl. Nucleolar protein,Nop52, and NUC153 domain: Pco061701, LOC103645893, LOC103626442, LOC103627451, LOC100278378, A0A1D6IKN3, LOC100381768, Pco081085, A0A1D6Q0W5, Pco118508(516), B4FQZ4_MAIZE, B4G129_MAIZE, Cl6524_1
Mostly uncharacterized, incl. Tyrosine kinase, catalytic domain, and Calcium-binding EGF-like domain: LOC100281741, A0A1D6E695, A0A1D6F1U3, A0A1D6IU99, LOC103646603, A0A1D6LKQ5, A0A1D6MYJ0, A0A1D6P3E8, A0A1D6QJU8, A0A1D6QKU2, Pco077003, C4J3S4_MAIZE, K7TIF1_MAIZE, K7U407_MAIZE
Mixed, incl. KIP1-like protein, and Receptor-like kinase WAK-like: A0A1D6E695, A0A1D6F1U3, LOC103646603, A0A1D6P3E8, Pco077003, K7U407_MAIZE
Mixed, incl. Nucleolar protein,Nop52, and NUC153 domain: LOC103626442, LOC103627451, LOC100278378, LOC100381768, B4FQZ4_MAIZE, B4G129_MAIZE
Mixed, incl. Calcium-binding EGF-like domain, and Receptor-like cytosolic serine/threonine-protein kinase RBK1/2/STUNTED: LOC100281741, A0A1D6IU99, A0A1D6MYJ0, A0A1D6QJU8, A0A1D6QKU2, K7TIF1_MAIZE
Mixed, incl. Protein kinase, and KA1 domain/Ssp2, C-terminal: A0A1D6IJT9, A0A1D6IP00, LOC123706502, A0A1D6PFJ9, A0A1D6QHU6, A0A1X7YIH2
Mixed, incl. Pattern recognition receptor signaling pathway, and NAF domain: A0A1D6EL44, A0A1D6KUI2, A0A1D6M674, B4G1F0_MAIZE, K7VCH4_MAIZE
Mixed, incl. Legume lectin, alpha chain, conserved site, and Calcium-binding EGF-like domain: LOC103628025, LOC103645884, LOC103636668, LOC103628023, A0A1D6QUV7, B6SVB5_MAIZE, K7VKT3_MAIZE
Enzyme-linked receptor protein signaling pathway, and Calcium-dependent protein kinase activity: LOC100384596, LOC100281445, LOC100502082, B6U656_MAIZE, Pk8-a
Mixed, incl. Calcium-binding EGF-like domain, and Receptor-like protein kinase ANXUR1-like: LOC103646216, LOC100273967, LOC103627642, Pco062034(27), K7VP31_MAIZE
